IMP biosynthesis via de novo pathway in Pseudomonas lini

Class: Purine metabolism. Proteins placed by automatic annotation (unreviewed entries).

Sub-pathway: IMP from 5-formamido-1-(5-phospho-D-ribosyl)imidazole-4-carboxamide
Step 1 of 1: IMP cyclohydrolase (EC 3.5.4.10); phosphoribosylaminoimidazolecarboxamide formyltransferase (EC 2.1.2.3). Genes: purH (SAMN04490191_0377, A0A0J6HDM2)
  IMP + H2O = 5-formamido-1-(5-phospho-D-ribosyl)imidazole-4-carboxamide [RHEA:18445]
  (6R)-10-formyltetrahydrofolate + 5-amino-1-(5-phospho-beta-D-ribosyl)imidazole-4-carboxamide = 5-formamido-1-(5-phospho-D-ribosyl)imidazole-4-carboxamide + (6S)-5,6,7,8-tetrahydrofolate [RHEA:22192]

Sub-pathway: N(1)-(5-phospho-D-ribosyl)glycinamide from 5-phospho-alpha-D-ribose 1-diphosphate
Step 1 of 2: amidophosphoribosyltransferase (EC 2.4.2.14). Genes: purF (SAMN04490191_5052, A0A0J6HGN2)
  5-phospho-beta-D-ribosylamine + L-glutamate + diphosphate = 5-phospho-alpha-D-ribose 1-diphosphate + L-glutamine + H2O [RHEA:14905]
Step 2 of 2: phosphoribosylamine--glycine ligase (EC 6.3.4.13). Genes: purD (SAMN04490191_0378, A0A0J6HBN3)
  5-phospho-beta-D-ribosylamine + glycine + ATP = N(1)-(5-phospho-beta-D-ribosyl)glycinamide + ADP + phosphate + H(+) [RHEA:17453]

Sub-pathway: N(2)-formyl-N(1)-(5-phospho-D-ribosyl)glycinamide from N(1)-(5-phospho-D-ribosyl)glycinamide (10-formyl THF route)
Step 1 of 1: phosphoribosylglycinamide formyltransferase 1 (EC 2.1.2.2). Genes: purN (SAMN04490191_5418, A0A0J6HJE9)
  N(1)-(5-phospho-beta-D-ribosyl)glycinamide + (6R)-10-formyltetrahydrofolate = N(2)-formyl-N(1)-(5-phospho-beta-D-ribosyl)glycinamide + (6S)-5,6,7,8-tetrahydrofolate + H(+) [RHEA:15053]

Sub-pathway: N(2)-formyl-N(1)-(5-phospho-D-ribosyl)glycinamide from N(1)-(5-phospho-D-ribosyl)glycinamide (formate route)
Step 1 of 1: phosphoribosylglycinamide formyltransferase 2 (EC 6.3.1.21). Genes: purT (SAMN04490191_2210, A0A0J6HCV0)
  N(1)-(5-phospho-beta-D-ribosyl)glycinamide + formate + ATP = N(2)-formyl-N(1)-(5-phospho-beta-D-ribosyl)glycinamide + ADP + phosphate + H(+) [RHEA:24829]

Sub-pathway: 5-amino-1-(5-phospho-D-ribosyl)imidazole from N(2)-formyl-N(1)-(5-phospho-D-ribosyl)glycinamide
Step 1 of 2: phosphoribosylformylglycinamidine synthase (EC 6.3.5.3). Genes: purL (SAMN04490191_2191, A0A0J6HCH0)
  N(2)-formyl-N(1)-(5-phospho-beta-D-ribosyl)glycinamide + L-glutamine + ATP + H2O = 2-formamido-N(1)-(5-O-phospho-beta-D-ribosyl)acetamidine + L-glutamate + ADP + phosphate + H(+) [RHEA:17129]
Step 2 of 2: phosphoribosylformylglycinamidine cyclo-ligase (EC 6.3.3.1). Genes: purM (SAMN04490191_5417, A0A0J6HKW9)
  2-formamido-N(1)-(5-O-phospho-beta-D-ribosyl)acetamidine + ATP = 5-amino-1-(5-phospho-beta-D-ribosyl)imidazole + ADP + phosphate + H(+) [RHEA:23032]

Sub-pathway: 5-amino-1-(5-phospho-D-ribosyl)imidazole-4-carboxylate from 5-amino-1-(5-phospho-D-ribosyl)imidazole (N5-CAIR route)
Step 1 of 2: 5-(carboxyamino)imidazole ribonucleotide synthase (EC 6.3.4.18). Genes: purK (SAMN04490191_1101, A0A0J6H3A1)
  5-amino-1-(5-phospho-beta-D-ribosyl)imidazole + hydrogencarbonate + ATP = 5-carboxyamino-1-(5-phospho-D-ribosyl)imidazole + ADP + phosphate + 2 H(+) [RHEA:19317]
Step 2 of 2: 5-(carboxyamino)imidazole ribonucleotide mutase (EC 5.4.99.18). Genes: purE (SAMN04490191_1100, A0A0J6JYW7)
  5-carboxyamino-1-(5-phospho-D-ribosyl)imidazole + H(+) = 5-amino-1-(5-phospho-D-ribosyl)imidazole-4-carboxylate [RHEA:13193]

Sub-pathway: 5-amino-1-(5-phospho-D-ribosyl)imidazole-4-carboxamide from 5-amino-1-(5-phospho-D-ribosyl)imidazole-4-carboxylate
Step 1 of 2: phosphoribosylaminoimidazolesuccinocarboxamide synthase (EC 6.3.2.6). Genes: purC (SAMN04490191_5782, A0A0J6HIM8)
  5-amino-1-(5-phospho-D-ribosyl)imidazole-4-carboxylate + L-aspartate + ATP = (2S)-2-[5-amino-1-(5-phospho-beta-D-ribosyl)imidazole-4-carboxamido]succinate + ADP + phosphate + 2 H(+) [RHEA:22628]
Step 2 of 2: adenylosuccinate lyase (EC 4.3.2.2). Genes: SAMN04490191_3131 (A0A0J6H5K5)
  (2S)-2-[5-amino-1-(5-phospho-beta-D-ribosyl)imidazole-4-carboxamido]succinate = 5-amino-1-(5-phospho-beta-D-ribosyl)imidazole-4-carboxamide + fumarate [RHEA:23920]
  N(6)-(1,2-dicarboxyethyl)-AMP = fumarate + AMP [RHEA:16853]

Sub-pathway: formate from 10-formyl-5,6,7,8-tetrahydrofolate
Step 1 of 1: formyltetrahydrofolate deformylase (EC 3.5.1.10). Genes: purU (SAMN04490191_2421, A0A0J6H5R4), purU (SAMN04490191_1583, A0A0J6HBS3)
  (6R)-10-formyltetrahydrofolate + H2O = (6S)-5,6,7,8-tetrahydrofolate + formate + H(+) [RHEA:19833]
